# Chromatin organisation > DNA methylation > RNA-directed DNA methylation (RdDM) pathway > downstream SUVH-DNAJ methylation reader complex

Organism: Beta vulgaris
Source: MapMan bin assignment (PLAZA 5.0)

Chromatin organisation > DNA methylation > RNA-directed DNA methylation (RdDM) pathway > downstream SUVH-DNAJ methylation reader complex > methylated DNA binding component SUVH1/3 (1):
EL10Ac4g08816

Chromatin organisation > DNA methylation > RNA-directed DNA methylation (RdDM) pathway > downstream SUVH-DNAJ methylation reader complex > chaperone component DNAJ1/2 (2):
EL10Ac1g01061, EL10Ac9g22076

Identifier: 12.5.1.16
Parent bin: Chromatin organisation > DNA methylation > RNA-directed DNA methylation (RdDM) pathway
Child terms with annotated genes: Chromatin organisation > DNA methylation > RNA-directed DNA methylation (RdDM) pathway > downstream SUVH-DNAJ methylation reader complex > methylated DNA binding component SUVH1/3 (1); Chromatin organisation > DNA methylation > RNA-directed DNA methylation (RdDM) pathway > downstream SUVH-DNAJ methylation reader complex > chaperone component DNAJ1/2 (2)
